L-arabinose degradation via L-ribulose in Bacteroides cellulosilyticus CL02T12C19

Class: Carbohydrate degradation. Proteins placed by automatic annotation (unreviewed entries).

Sub-pathway: D-xylulose 5-phosphate from L-arabinose (bacterial route)
Step 1 of 3: L-arabinose isomerase (EC 5.3.1.4). Genes: araA (HMPREF1062_03331, I9QIJ2)
  beta-L-arabinopyranose = L-ribulose [RHEA:14821]
